PHAs Metabolism in Paenibacillus sanguinis 2301083 DSM 16941
Subsystem of EMBL GEMs Paenibacillus sanguinis 2301083 DSM 16941, a genome-scale metabolic model of Paenibacillus sanguinis 2301083 DSM 16941. It holds 4 reactions.
The model file names no subsystems; reactions are grouped by the subsystem or pathway that their identifiers have in BiGG, VMH, KEGG or MetaCyc, so a group may be only a fragment of its pathway.

1. 3 Hydroxyacyl ACPCoA Transacylase (3HAACOAT100)
   (R)-3-Hydroxydecanoyl-[acyl-carrier protein] + Coenzyme A <-> Acyl carrier protein + (R)-Hydroxydecanoyl-CoA  (cytosol)

2. 3 Hydroxyacyl ACPCoA Transacylase (3HAACOAT60)
   (R)-3-Hydroxyhexanoyl-[acyl-carrier protein] + Coenzyme A <-> Acyl carrier protein + (R)-Hydroxyhexanoyl-CoA  (cytosol)

3. 3R  3 Hydroxyacyl CoANADP oxidoreductase (RHACOAR60), EC 1.1.1.36
   3-Oxohexanoyl-CoA + H+ + Nicotinamide adenine dinucleotide phosphate - reduced <-> Nicotinamide adenine dinucleotide phosphate + (R)-Hydroxyhexanoyl-CoA  (cytosol)

4. 3R  3 Hydroxyacyl CoANADP oxidoreductase (RHACOAR100), EC 1.1.1.36
   3-Oxodecanoyl-CoA + H+ + Nicotinamide adenine dinucleotide phosphate - reduced <-> Nicotinamide adenine dinucleotide phosphate + (R)-Hydroxydecanoyl-CoA  (cytosol)